Pathway: Tyrosine metabolism - Campylobacter cuniculorum
KEGG pathway ccun00350
Organism: Campylobacter cuniculorum (Prokaryotes > Bacteria > Campylobacterota > Campylobacter)
Genes are placed on KEGG's reference pathway by orthology. The organism may not use every step.
Class: Metabolism > Amino acid metabolism

Reactions
- L-Tyrosine <=> 3-(4-Hydroxyphenyl)pyruvate. L-Tyrosine + 2-Oxoglutarate <=> 3-(4-Hydroxyphenyl)pyruvate + L-Glutamate (R00734, EC 2.6.1.1, 2.6.1.9). Catalysed by aspartate aminotransferase: aspB (CCUN_0907); histidinol-phosphate aminotransferase: hisC (CCUN_1800).

Compounds on the reference map, across all species
Pyruvate; Succinate; L-Tyrosine; Fumarate; Phenol; Acetoacetate; Succinate semialdehyde; 3,4-Dihydroxy-L-phenylalanine; Tyramine; Hydroquinone; Homogentisate; L-Noradrenaline; 2,5-Dihydroxybenzoate; 4-Hydroxyphenylacetate; L-Adrenaline; 4-Coumarate; Dopaquinone; 4-Maleylacetoacetate; 3,5-Diiodo-L-tyrosine; 4-Fumarylacetoacetate; 3,4-Dihydroxyphenylacetate; 3-(4-Hydroxyphenyl)pyruvate; Maleic acid; L-Dopachrome; Thyroxine; Rosmarinate; Maleylpyruvate; N-Methyltyramine; Triiodothyronine; 3-Fumarylpyruvate; 3-Iodo-L-tyrosine; 2-Oxohept-3-enedioate; 4-Chlorophenylacetate; Dopamine; 4-Hydroxyphenylacetaldehyde; (R)-3-(4-Hydroxyphenyl)lactate; 3,4-Dihydroxyphenylacetaldehyde; 3-(3,4-Dihydroxyphenyl)pyruvate; 5-Carboxy-2-oxohept-3-enedioate; 5,6-Dihydroxyindole-2-carboxylate; 5-Carboxymethyl-2-hydroxymuconate; 3-Amino-3-(4-hydroxyphenyl)propanoate; 2-Hydroxy-5-carboxymethylmuconate semialdehyde; 4-(L-Alanin-3-yl)-2-hydroxy-cis,cis-muconate 6-semialdehyde; 5-(L-Alanin-3-yl)-2-hydroxy-cis,cis-muconate 6-semialdehyde; 4-Hydroxyphenylacetyl-CoA; 2-Hydroxy-3-(4-hydroxyphenyl)propenoate; 3,4-Dihydroxyphenylethyleneglycol; 3,4-Dihydroxymandelaldehyde; 5,6-Dihydroxyindole; Indole-5,6-quinone; 3,4-Dihydroxymandelate; 3-Methoxy-4-hydroxyphenylacetaldehyde; Homovanillate; 3-Methoxy-4-hydroxyphenylglycolaldehyde; 3-Methoxy-4-hydroxymandelate; Gentisate aldehyde; 3-Methoxytyramine; L-Metanephrine; L-Normetanephrine; 3-Hydroxyphenylacetate; 3-Methoxy-4-hydroxyphenylethyleneglycol; 4-Hydroxyphenylacetylglutamic acid; p-Hydroxyphenylacetylglycine; 2-Hydroxyhepta-2,4-dienedioate; 2-Carboxy-2,3-dihydro-5,6-dihydroxyindole; 4-Hydroxyphenylethanol; Salidroside; Stizolobate; Stizolobinate; Hordenine; 2,4-Dihydroxyhept-2-enedioate; 3,4-Dihydroxyphenylpropanoate; Cysteinyldopa; Phaeomelanin; Eumelanin; 5,6-Indolequinone-2-carboxylic acid; (R)-3-(3,4-Dihydroxyphenyl)lactate; Atromentin

Related pathways
- Citrate cycle (TCA cycle); Phenylalanine metabolism; Phenylalanine, tyrosine and tryptophan biosynthesis; Pyruvate metabolism; Butanoate metabolism
